Protoporphyrin-IX biosynthesis in Novosphingobium sediminicola

Class: Porphyrin-containing compound metabolism. Proteins placed by automatic annotation (unreviewed entries).

Sub-pathway: 5-aminolevulinate from glycine
Step 1 of 1: 5-aminolevulinate synthase (EC 2.3.1.37). Genes: GGR38_000406 (A0A7W6CF18)
  succinyl-CoA + glycine + H(+) = 5-aminolevulinate + CO2 + CoA [RHEA:12921]

Sub-pathway: coproporphyrinogen-III from 5-aminolevulinate
Step 1 of 4: porphobilinogen synthase (EC 4.2.1.24). Genes: GGR38_001391 (A0A7W6CDB9)
  2 5-aminolevulinate = porphobilinogen + 2 H2O + H(+) [RHEA:24064]
Step 2 of 4: hydroxymethylbilane synthase (EC 2.5.1.61). Genes: GGR38_003467 (A0A7W6G8Y6)
  4 porphobilinogen + H2O = hydroxymethylbilane + 4 NH4(+) [RHEA:13185]
Step 4 of 4: uroporphyrinogen decarboxylase (EC 4.1.1.37). Genes: hemE (GGR38_001416, A0A7W6G5A7)
  uroporphyrinogen III + 4 H(+) = coproporphyrinogen III + 4 CO2 [RHEA:19865]

Sub-pathway: protoporphyrinogen-IX from coproporphyrinogen-III (AdoMet route)
Step 1 of 1: coproporphyrinogen dehydrogenase (EC 1.3.98.3). Genes: GGR38_003473 (A0A7W6CH92)
  coproporphyrinogen III + 2 S-adenosyl-L-methionine = protoporphyrinogen IX + 2 5'-deoxyadenosine + 2 L-methionine + 2 CO2 [RHEA:15425]

Sub-pathway: protoporphyrin-IX from protoporphyrinogen-IX
Step 1 of 1. Genes: GGR38_001415 (A0A7W6CHK2)
  protoporphyrinogen IX + 3 A = protoporphyrin IX + 3 AH2 [RHEA:62000]
